One subsystem of Path2Models BMID000000140399, a genome-scale metabolic model of Toxoplasma gondii ME49: 23 reactions and 10 genes.
The model assigns no subsystems; reactions are grouped by the KEGG pathway of their KEGG reaction, so a group may be only a fragment of its pathway. Arrows are two-way because the pipeline did not curate directions.

- ATP + L-aspartate(1-) <=> 4-phosphonato-L-aspartic acid(2-) + ADP in the intracellular. ATP:L-aspartate 4-phosphotransferase (EC 2.7.2.4), encoded by TGME49_227090 [TGME49_027090] or MetaCyc_42_M00124_MONOMER.
- H(+) + 4-phosphonato-L-aspartic acid(2-) + NADPH <=> L-aspartate 4-semialdehyde + NADP(+) + phosphate in the intracellular. L-Aspartate-4-semialdehyde:NADP+ oxidoreductase (phosphorylating) (EC 1.2.1.11), encoded by TGME49_205420 [TGME49_005420] or MetaCyc_20_M05901_MONOMER.
- pyruvate + L-aspartate 4-semialdehyde <=> H(+) + H2O + (4S)-4-hydroxy-2,3,4,5-tetrahydro-(2S)-dipicolinate in the intracellular. L-aspartate-4-semialdehyde hydro-lyase [adding pyruvate and cyclizing; (2S,4S)-4-hydroxy-2,3,4,5-tetrahydrodipicolinate-forming] (EC 4.3.3.-, 4.3.3.7), encoded by TGME49_242300 [TGME49_042300] or MetaCyc_49_M03282_MONOMER.
- H(+) + L-aspartate 4-semialdehyde + NADPH <=> L-homoserine zwitterion + NADP(+) in the intracellular. L-homoserine:NADP+ oxidoreductase (EC 1.1.1.3), encoded by MetaCyc_42_M00124_MONOMER.
- H(+) + NADPH + (S)-2,3-dihydrodipicolinate <=> (S)-2,3,4,5-tetrahydrodipicolinate(2-) + NADP(+) in the intracellular. 2,3,4,5-Tetrahydrodipicolinate:NADP+ oxidoreductase (EC 1.3.1.26), encoded by TGME49_243680 [TGME49_043680] or MetaCyc_49_M03363_MONOMER.
- H2O + NADP(+) + meso-2,6-diaminopimelic acid dizwitterion <=> H(+) + NH4(+) + (S)-2-amino-6-oxopimelate + NADPH in the intracellular. meso-2,6-diaminoheptanedioate:NADP+ oxidoreductase (deaminating) (EC 1.4.1.16), no gene assigned.
- H(+) + H2O + (S)-2,3,4,5-tetrahydrodipicolinate(2-) <=> (S)-2-amino-6-oxopimelate in the intracellular. R04336 (EC 3.5.99.-), no gene assigned.
- H2O + L-saccharopine + NADP(+) <=> H(+) + allysine zwitterion + NADPH + L-glutamate in the intracellular. N6-(L-1,3-Dicarboxypropyl)-L-lysine:NADP+ oxidoreductase (EC 1.5.1.10, 1.5.1.9), no gene assigned.
- (S)-2-acetamido-6-oxopimelate(2-) + L-glutamate <=> N-acetyl-LL-2,6-diaminopimelate(1-) + 2-oxoglutarate in the intracellular. R04467 (EC 2.6.1.-), no gene assigned.
- H2O + L-saccharopine + NAD(+) <=> H(+) + NADH(2-) + 2-oxoglutarate + L-lysinium(1+) in the intracellular. N6-(L-1,3-Dicarboxypropyl)-L-lysine:NAD+ oxidoreductase (L-lysine-forming) (EC 1.5.1.7), no gene assigned.
- L-2-succinylamino-6-oxoheptanedioate(3-) + L-glutamate <=> N-(3-carboxylatopropionyl)-LL-2,6-diaminopimelate(2-) + 2-oxoglutarate in the intracellular. N-Succinyl-L-2,6-diaminoheptanedioate:2-oxoglutarate amino-transferase (EC 2.6.1.17), no gene assigned.
- H(+) + H2O + (S)-2,3,4,5-tetrahydrodipicolinate(2-) + L-glutamate <=> 2-oxoglutarate + (2S,6S)-2,6-diaminopimelic acid dizwitterion in the intracellular. LL-2,6-diaminoheptanedioate:2-oxoglutarate aminotransferase (EC 2.6.1.83), no gene assigned.
- (2S,6S)-2,6-diaminopimelic acid dizwitterion <=> meso-2,6-diaminopimelic acid dizwitterion in the intracellular. LL-2,6-Diaminoheptanedioate 2-epimerase (EC 5.1.1.7), no gene assigned.
- H(+) + meso-2,6-diaminopimelic acid dizwitterion <=> CO(2) + L-lysinium(1+) in the intracellular. meso-2,6-diaminoheptanedioate carboxy-lyase (L-lysine-forming) (EC 4.1.1.20), no gene assigned.
- NAD(+) + (1R,2S)-homoisocitrate <=> NADH(2-) + CO(2) + 2-oxoadipate(2-) in the intracellular. (1R,2S)-1-hydroxybutane-1,2,4-tricarboxylate:NAD+ oxidoreductase (decarboxylating) (EC 1.1.1.286, 1.1.1.87), no gene assigned.
- 2-oxoglutarate + L-2-aminoadipate <=> 2-oxoadipate(2-) + L-glutamate in the intracellular. L-2-aminoadipate:2-oxoglutarate aminotransferase (EC 2.6.1.39), no gene assigned.
- H(+) + NADH(2-) + (S)-2,3-dihydrodipicolinate <=> (S)-2,3,4,5-tetrahydrodipicolinate(2-) + NAD(+) in the intracellular. 2,3,4,5-Tetrahydrodipicolinate:NAD+ oxidoreductase (EC 1.3.1.26), encoded by TGME49_243680 [TGME49_043680].
- H2O + acetyl-CoA(4-) + (S)-2,3,4,5-tetrahydrodipicolinate(2-) <=> CoA + (S)-2-acetamido-6-oxopimelate(2-) in the intracellular. Acetyl-CoA:L-2,3,4,5-tetrahydrodipicolinate N2-acetyltransferase (EC 2.3.1.89), no gene assigned.
- acetate + (2S,6S)-2,6-diaminopimelic acid dizwitterion <=> N-acetyl-LL-2,6-diaminopimelate(1-) + H2O in the intracellular. N6-Acetyl-LL-2,6-diaminoheptanedioate amidohydrolase (EC 3.5.1.47), no gene assigned.
- succinate(2-) + (2S,6S)-2,6-diaminopimelic acid dizwitterion <=> N-(3-carboxylatopropionyl)-LL-2,6-diaminopimelate(2-) + H2O in the intracellular. N-Succinyl-LL-2,6-diaminoheptanedioate amidohydrolase (EC 3.5.1.18), no gene assigned.
- H2O + 2-oxoglutarate + acetyl-CoA(4-) <=> H(+) + (2R)-homocitrate + CoA in the intracellular. acetyl-CoA:2-oxoglutarate C-acetyltransferase (thioester-hydrolysing, carboxymethyl forming) (EC 2.3.3.14, 4.1.3.21), encoded by MetaCyc_35_M01982_MONOMER.
- H2O + but-1-ene-1,2,4-tricarboxylate <=> (2R)-homocitrate in the intracellular. 2-Hydroxybutane-1,2,4-tricarboxylate hydro-lyase (EC 4.2.1.114, 4.2.1.36, 4.2.1.79), encoded by TGME49_226730 [TGME49_026730].
- H2O + but-1-ene-1,2,4-tricarboxylate <=> (1R,2S)-homoisocitrate in the intracellular. Homoisocitrate hydro-lyase (EC 4.2.1.114, 4.2.1.36), no gene assigned.

Genes: TGME49_227090, MetaCyc_42_M00124_MONOMER, TGME49_205420, MetaCyc_20_M05901_MONOMER, TGME49_242300, MetaCyc_49_M03282_MONOMER, TGME49_243680, MetaCyc_49_M03363_MONOMER, TGME49_226730, MetaCyc_35_M01982_MONOMER

Subsystem: Lysine biosynthesis